Clusters of the STRING functional association network
Organism: Streptomyces globisporus C-1027

Mixed, incl. Domain of unknown function DUF6596, and YCII-related: WQO_RS00585, WQO_RS00590, WQO_RS00720, WQO_RS04015, WQO_RS04020, WQO_RS04025, WQO_RS07035, WQO_RS07040, WQO_RS07045, ypfJ, WQO_RS07055, WQO_RS11685, WQO_RS11690, WQO_RS11695, WQO_RS11705, WQO_RS11710, WQO_RS18060, WQO_RS18065, WQO_RS20540, WQO_RS20545, WQO_RS20550, WQO_RS21595, WQO_RS21600, sodN, sodX, WQO_RS28330, WQO_RS28335, WQO_RS28340, WQO_RS29740
Mixed, incl. Domain of unknown function DUF6596, and YCII-related: WQO_RS00585, WQO_RS00590, WQO_RS00720, WQO_RS07035, WQO_RS07040, WQO_RS07045, ypfJ, WQO_RS07055, WQO_RS18060, WQO_RS18065, WQO_RS20540, WQO_RS20545, WQO_RS20550, WQO_RS21595, WQO_RS21600, WQO_RS28330, WQO_RS28335, WQO_RS28340, WQO_RS29740
Mixed, incl. Domain of unknown function DUF6596, and YCII-related: WQO_RS00585, WQO_RS00590, WQO_RS00720, WQO_RS07035, WQO_RS07040, WQO_RS07045, ypfJ, WQO_RS07055, WQO_RS18060, WQO_RS18065, WQO_RS21595, WQO_RS21600, WQO_RS29740
Domain of unknown function DUF6596, and YCII-related: WQO_RS00585, WQO_RS00590, WQO_RS18060, WQO_RS18065, WQO_RS21595, WQO_RS21600
Mixed, incl. ABC-transporter extension domain, and Thiazole synthase activity: WQO_RS07035, WQO_RS07040, WQO_RS07045, ypfJ, WQO_RS07055
Mixed, incl. Cupin, and Protein of unknown function DUF6597: WQO_RS20540, WQO_RS20545, WQO_RS20550, WQO_RS28330, WQO_RS28335, WQO_RS28340
Mixed, incl. Acyl-CoA thioesterase, and Peptidase S24-like: WQO_RS04015, WQO_RS04020, WQO_RS04025, WQO_RS11685, WQO_RS11690, WQO_RS11695, WQO_RS11705, WQO_RS11710, sodN, sodX
Mixed, incl. Peptidase S24-like, and Glyoxalase/Bleomycin resistance protein/Dioxygenase superfamily: WQO_RS11685, WQO_RS11690, WQO_RS11695, sodN, sodX
Acyl-CoA thioesterase, and Proton-coupled zinc antiporter SLC30A9: WQO_RS04015, WQO_RS04020, WQO_RS04025, WQO_RS11705, WQO_RS11710
Mixed, incl. Protein of unknown function DUF6597, and Conserved hypothetical protein CHP03086: WQO_RS14420, vapC, WQO_RS14610, WQO_RS14615, WQO_RS14620
Mixed, incl. Helix-turn-helix, HxlR type, and mRNA interferase PemK-like: WQO_RS07310, WQO_RS07315, WQO_RS07590, WQO_RS11020, WQO_RS11025, WQO_RS11030, WQO_RS11040, WQO_RS16430, WQO_RS16435, WQO_RS16440, WQO_RS17030, WQO_RS17040, WQO_RS17045, azoR, WQO_RS21255, WQO_RS21260, WQO_RS22720, WQO_RS25970, WQO_RS31465, WQO_RS31470, WQO_RS31715, WQO_32005, WQO_RS32005, WQO_RS32010, WQO_RS32015
Mixed, incl. Helix-turn-helix, HxlR type, and mRNA interferase PemK-like: WQO_RS07310, WQO_RS07315, WQO_RS07590, WQO_RS11020, WQO_RS11025, WQO_RS11030, WQO_RS11040, WQO_RS22720, WQO_RS25970, WQO_RS31465, WQO_RS31470, WQO_RS31715
Helix-turn-helix, HxlR type, and mRNA interferase PemK-like: WQO_RS07310, WQO_RS07315, WQO_RS07590, WQO_RS22720, WQO_RS25970, WQO_RS31715
Mixed, incl. rRNA methyltransferase activity, and TatD related DNase: WQO_RS13725, WQO_RS13740, ispE, rsmA, WQO_RS13755, WQO_RS13760, WQO_RS13765, rsmI, WQO_RS13795, WQO_RS13805, WQO_RS13810, WQO_RS13815, WQO_RS13820
Mixed, incl. DNA restriction-modification system, and Site-specific DNA-methyltransferase (adenine-specific) activity: WQO_RS16430, WQO_RS16435, WQO_RS16440, WQO_RS21255, WQO_RS21260, WQO_RS32015
Mostly uncharacterized, incl. Dihydrofolate reductase activity, and DJ-1/PfpI: WQO_RS00400, WQO_RS00750, WQO_RS00755, WQO_RS01140, WQO_RS01255, WQO_RS02170, WQO_RS06195, WQO_RS07110, WQO_RS07430, WQO_RS08685, WQO_RS08690, WQO_RS08695, WQO_RS08700, WQO_RS10225, WQO_RS13095, WQO_RS13100, WQO_RS13495, WQO_RS13510, WQO_RS13515, WQO_RS13520, WQO_RS14670, WQO_RS14755, WQO_RS14760, WQO_RS14765, WQO_RS14770, WQO_RS14775, WQO_RS14780, WQO_RS18570, WQO_RS18805, WQO_RS18810, WQO_RS18815, WQO_RS18820, WQO_RS18825, WQO_RS18830, WQO_RS20170, WQO_RS20175, WQO_RS23505, WQO_RS24005, WQO_RS24010, WQO_RS25670, WQO_RS26485, WQO_RS26490, WQO_RS26495, WQO_RS26705, WQO_RS26710, WQO_RS26760, WQO_RS30675, WQO_RS30850, WQO_RS30855, WQO_RS31295, WQO_RS33405, WQO_RS33410, WQO_RS33470, WQO_RS33475, WQO_RS33480, WQO_RS33505
Mostly uncharacterized, incl. DJ-1/PfpI, and Dihydrofolate reductase activity: WQO_RS00400, WQO_RS00750, WQO_RS00755, WQO_RS01140, WQO_RS01255, WQO_RS02170, WQO_RS06195, WQO_RS07110, WQO_RS07430, WQO_RS08685, WQO_RS08690, WQO_RS08695, WQO_RS08700, WQO_RS10225, WQO_RS13095, WQO_RS13100, WQO_RS13495, WQO_RS13510, WQO_RS13515, WQO_RS13520, WQO_RS14670, WQO_RS18570, WQO_RS18805, WQO_RS18810, WQO_RS18815, WQO_RS18820, WQO_RS18825, WQO_RS18830, WQO_RS20170, WQO_RS20175, WQO_RS23505, WQO_RS24005, WQO_RS24010, WQO_RS25670, WQO_RS26485, WQO_RS26490, WQO_RS26495, WQO_RS26705, WQO_RS26710, WQO_RS26760, WQO_RS30675, WQO_RS30850, WQO_RS30855, WQO_RS31295, WQO_RS33405, WQO_RS33410, WQO_RS33470, WQO_RS33475, WQO_RS33480, WQO_RS33505
Mixed, incl. DJ-1/PfpI, and Dihydrofolate reductase activity: WQO_RS00400, WQO_RS00750, WQO_RS00755, WQO_RS01140, WQO_RS01255, WQO_RS06195, WQO_RS07430, WQO_RS10225, WQO_RS13095, WQO_RS13100, WQO_RS13495, WQO_RS13510, WQO_RS13515, WQO_RS13520, WQO_RS14670, WQO_RS18570, WQO_RS18805, WQO_RS18810, WQO_RS18815, WQO_RS18820, WQO_RS18825, WQO_RS18830, WQO_RS20170, WQO_RS20175, WQO_RS23505, WQO_RS24005, WQO_RS24010, WQO_RS25670, WQO_RS26485, WQO_RS26490, WQO_RS26495, WQO_RS26705, WQO_RS26710, WQO_RS30675, WQO_RS30850, WQO_RS30855, WQO_RS31295, WQO_RS33405, WQO_RS33410, WQO_RS33470, WQO_RS33475, WQO_RS33480, WQO_RS33505
Mixed, incl. DJ-1/PfpI, and GCN5-related N-acetyl-transferase: WQO_RS00750, WQO_RS00755, WQO_RS18570, WQO_RS18805, WQO_RS18810, WQO_RS18815, WQO_RS18820, WQO_RS18825, WQO_RS18830, WQO_RS20170, WQO_RS20175, WQO_RS23505, WQO_RS24005, WQO_RS24010, WQO_RS26705, WQO_RS26710, WQO_RS30675, WQO_RS30850, WQO_RS30855, WQO_RS31295, WQO_RS33405, WQO_RS33410, WQO_RS33470, WQO_RS33475, WQO_RS33480, WQO_RS33505
Mixed, incl. GCN5-related N-acetyl-transferase, and F420-binding domain, putative: WQO_RS00750, WQO_RS00755, WQO_RS18570, WQO_RS20170, WQO_RS20175, WQO_RS26705, WQO_RS26710, WQO_RS30850, WQO_RS30855, WQO_RS31295, WQO_RS33405, WQO_RS33410, WQO_RS33470, WQO_RS33475, WQO_RS33480, WQO_RS33505
Mixed, incl. GCN5-related N-acetyl-transferase, and F420-binding domain, putative: WQO_RS18570, WQO_RS20170, WQO_RS20175, WQO_RS26705, WQO_RS26710, WQO_RS30850, WQO_RS30855, WQO_RS31295, WQO_RS33405, WQO_RS33410, WQO_RS33505
Mixed, incl. TatD related DNase, and rRNA (adenine-N6,N6-)-dimethyltransferase activity: ispE, rsmA, WQO_RS13755, WQO_RS13760, WQO_RS13765
Mixed, incl. F420-binding domain, putative, and Cell pole: WQO_RS18570, WQO_RS26705, WQO_RS26710, WQO_RS30850, WQO_RS30855, WQO_RS31295
Gcn5-related N-acetyltransferase, and Uracil catabolic process: WQO_RS20170, WQO_RS20175, WQO_RS33405, WQO_RS33410, WQO_RS33505
Mixed, incl. DJ-1/PfpI, and Hexapeptide transferase, conserved site: WQO_RS18805, WQO_RS18810, WQO_RS18815, WQO_RS18820, WQO_RS18825, WQO_RS18830, WQO_RS23505, WQO_RS24005, WQO_RS24010, WQO_RS30675
DJ-1/PfpI, and Sequence-specific DNA binding: WQO_RS18810, WQO_RS18815, WQO_RS18820, WQO_RS18825, WQO_RS18830
Mixed, incl. Dihydrofolate reductase activity, and Adenosine to inosine editing: WQO_RS00400, WQO_RS01140, WQO_RS01255, WQO_RS06195, WQO_RS07430, WQO_RS10225, WQO_RS13095, WQO_RS13100, WQO_RS14670, WQO_RS25670, WQO_RS26485, WQO_RS26490, WQO_RS26495
Mixed, incl. Transmembrane secretion effector, and PUA-like superfamily: WQO_RS06195, WQO_RS07430, WQO_RS26485, WQO_RS26490, WQO_RS26495
Mixed, incl. Dihydrofolate reductase activity, and Adenosine to inosine editing: WQO_RS00400, WQO_RS01140, WQO_RS01255, WQO_RS10225, WQO_RS14670, WQO_RS25670
Mixed, incl. Domain of unknown function (DUF4240), and Zinc ion transport: WQO_RS07110, WQO_RS08685, WQO_RS08690, WQO_RS08695, WQO_RS08700, WQO_RS26760
Mixed, incl. Dihydrofolate reductase activity, and Armadillo-type fold: WQO_RS14755, WQO_RS14760, WQO_RS14765, WQO_RS14770, WQO_RS14775, WQO_RS14780
Mixed, incl. Mycothiol metabolic process, and Protein of unknown function DUF664: lepB, WQO_RS00905, WQO_RS00910, WQO_RS00915, WQO_RS01625, WQO_RS01630, WQO_RS03105, WQO_RS04920, mshC, WQO_RS06090, WQO_RS06095, corA, WQO_RS07180, WQO_RS10985, WQO_RS10990, WQO_RS10995, WQO_RS11355, WQO_RS11440, WQO_RS14095, WQO_RS14100, mshA, mshD, WQO_RS17925, WQO_RS17930, WQO_RS17935, WQO_RS17940, WQO_RS17945, WQO_RS17950, WQO_RS18635, WQO_RS20255, WQO_RS22645, mca, WQO_RS22655, mshB, WQO_RS23810, WQO_RS23820, WQO_RS23830, WQO_RS24345, WQO_RS24350, WQO_RS28240, WQO_RS31300
Mixed, incl. Mycothiol metabolic process, and Protein of unknown function DUF664: WQO_RS01625, WQO_RS01630, WQO_RS03105, WQO_RS04920, mshC, WQO_RS06090, WQO_RS06095, corA, WQO_RS07180, WQO_RS10985, WQO_RS10990, WQO_RS10995, WQO_RS11355, WQO_RS11440, WQO_RS14095, WQO_RS14100, mshA, mshD, WQO_RS18635, WQO_RS20255, WQO_RS22645, mca, WQO_RS22655, mshB, WQO_RS23810, WQO_RS23820, WQO_RS23830, WQO_RS28240, WQO_RS31300
Mixed, incl. Mycothiol metabolic process, and Protein of unknown function DUF664: WQO_RS01625, WQO_RS01630, WQO_RS03105, WQO_RS04920, mshC, WQO_RS06090, WQO_RS06095, corA, WQO_RS07180, WQO_RS10995, WQO_RS11355, WQO_RS11440, mshA, mshD, WQO_RS18635, WQO_RS20255, WQO_RS22645, mca, WQO_RS22655, mshB, WQO_RS28240, WQO_RS31300
Mycothiol biosynthetic process, and DSBA-like thioredoxin domain: WQO_RS03105, mshC, WQO_RS06090, WQO_RS06095, corA, WQO_RS10995, mshA, mshD, WQO_RS18635, mshB, WQO_RS28240, WQO_RS31300
Mycothiol biosynthetic process: mshC, mshA, mshD, mshB, WQO_RS28240
Protein of unknown function DUF664: WQO_RS04920, WQO_RS07180, WQO_RS11355, WQO_RS11440, WQO_RS20255
Mixed, incl. Carboxypeptidase regulatory-like domain, and F420-binding domain, putative: WQO_RS17925, WQO_RS17930, WQO_RS17935, WQO_RS17940, WQO_RS17945, WQO_RS17950
Mixed, incl. Oxidoreductase activity, acting on single donors with incorporation of molecular oxygen, incorporation of two atoms of oxygen, and Peptidase M18: WQO_RS00090, WQO_RS03190, WQO_RS03195, WQO_RS03200, WQO_03205, WQO_RS03620, WQO_RS04480, WQO_RS10590, WQO_RS14125, WQO_RS14130, WQO_RS16800, WQO_RS16805, WQO_RS16810, WQO_RS16815, apeB, WQO_RS16825, WQO_RS31905, WQO_RS31910, WQO_RS31915, WQO_RS33415, WQO_RS33420
Mixed, incl. Pirin, and Peptidase M18: WQO_RS10590, WQO_RS14125, WQO_RS14130, WQO_RS16800, WQO_RS16805, WQO_RS16810, WQO_RS16815, apeB, WQO_RS16825, WQO_RS31905, WQO_RS31910, WQO_RS31915, WQO_RS33415, WQO_RS33420
